Chemical carcinogenesis - receptor activation - Capra hircus (goat)
KEGG pathway chx05207
Organism: Capra hircus (goat) (Eukaryotes > Animals > Mammals > Artiodactyla)
The steps and any description are KEGG's general ones. This genome's genes are matched to them by orthology.
Class: Human Diseases > Cancer: overview

Carcinogenesis is a multistage process that consists of initiation, promotion, and progression stages. Chemicals or environmental factors may act at any of these stages to induce and/or enhance the carcinogenic process. Based on their mode-of-action, carcinogens can be classified as genotoxic or non-genotoxic. Genotoxic agent begins their action at the deoxyribonucleic acid (DNA) level, causing DNA damage through several mechanisms. Non-genotoxic carcinogens are chemicals that cause the development of tumors through multiple non-genotoxic events and epigenetic alterations without direct interaction with DNA. One non-genotoxic mechanism involves receptor activation. Biological mechanisms involving receptor activation fall into two broad categories: (i) those that involve cell surface receptors and some intracellular receptors that activate signal transduction pathways, resulting in biological responses, including gene transcription, and (ii) those that involve intracellular receptors that translocate into the nucleus and act as transcription factors regulating gene expression. Both classes of receptors can be involved in mechanisms of carcinogenesis.

Interactions and regulation (reference wiring, genes placed by orthology):
- Nicotine activates CHRNA7, CHRNA4/CHRNB2, CHRNA3/CHRNB4 and CHRNA3/CHRNB2.
- CHRNA4/CHRNB2 activates JAK2.
- JAK2 activates STAT3.
- STAT3 induces expression of IKBKE and CCND1.
- CHRNA7 activates ARRB2/ARRB1 and JAK2.
- ARRB2/ARRB1 activates SRC.
- SRC activates RAF1.
- RAF1 activates RB1.
- RB1 has lost its interaction with E2F1.
- E2F1 induces expression of BIRC5, XIAP, CDC6 and CDC25A.
- 4-(N-Nitrosomethylamino)-1-(3-pyridyl)-1-butanone activates CHRNA7, CHRNA4/CHRNB2, CHRNA3/CHRNB4 and CHRNA3/CHRNB2.
- N'-Nitrosonornicotine activates CHRNA7, CHRNA4/CHRNB2, CHRNA3/CHRNB4 and CHRNA3/CHRNB2.
- Calcium cation activates PIK3CA group (PIK3CA, PIK3CD, PIK3CB, PIK3R2, PIK3R3, PIK3R1) and HRAS/KRAS/NRAS.
- PIK3CA group activates Phosphatidylinositol-3,4,5-trisphosphate.
- Phosphatidylinositol-3,4,5-trisphosphate activates AKT1/AKT3/AKT2.
- AKT1/AKT3/AKT2 activates MTOR, NFKB1/RELA and BIRC5.
- HRAS/KRAS/NRAS activates RAF1.
- RAF1 activates MAP2K1/MAP2K2 by phosphorylation.
- MAP2K1/MAP2K2 activates MAPK1/MAPK3 by phosphorylation.
- MAPK1/MAPK3 activates FOS, JUN, MYC and BCL2.
- Serotonin indirectly activates PRKCA/PRKCB/PRKCG.
- PRKCA/PRKCB/PRKCG activates RAF1.
- Bombesin indirectly activates PRKCA/PRKCB/PRKCG.
- L-Adrenaline activates ADRB1/ADRB2/ADRB3.
- ADRB1/ADRB2/ADRB3 activates 102188874 [GNAS]/108633189 [GNAS] and GNAI2/GNAI1/GNAI3.
- GNAI2/GNAI1/GNAI3 activates PIK3CA group.
- AKT1/AKT3/AKT2 inhibits BAD by phosphorylation.
- 102188874 [GNAS]/108633189 [GNAS] activates ADCY1 group (ADCY1, ADCY2, ADCY3, ADCY4, ADCY5, ADCY6, ADCY7, ADCY8, ADCY9).
- ADCY1 group activates 3',5'-Cyclic AMP.
- 3',5'-Cyclic AMP activates PRKACB/PRKACA.
- PRKACB/PRKACA activates CREB1 group (CREB1, ATF2, ATF4, CREB3L2, CREB3L3, CREB3, CREB3L4, CREB3L1, CREB5, ATF6B) by phosphorylation.
- L-Noradrenaline activates ADRB1/ADRB2/ADRB3.
- Nicotine activates ADRB1/ADRB2/ADRB3 and CHRNA9.
- CHRNA9 activates PIK3CA group.
- PIK3CA group activates RPS6KA2 group (RPS6KA2, RPS6KA3, RPS6KA1, RPS6KA6, 102179926 [RPS6KA]).
- AKT1/AKT3/AKT2 activates ESR1/ESR2 by phosphorylation.
- RPS6KA2 group activates ESR1/ESR2.
- 4-(N-Nitrosomethylamino)-1-(3-pyridyl)-1-butanone activates ADRB1/ADRB2/ADRB3 and CHRNA9.
- Bisphenol A activates ESR1/ESR2.
- ESR1/ESR2 activates SRC.
- SRC activates HRAS/KRAS/NRAS.
- MAPK1/MAPK3 activates ESR1/ESR2 by phosphorylation.
- Estradiol-17beta activates ESR1/ESR2.
- Bisphenol A activates EGFR.
- EGFR activates GRB2.
- GRB2 activates SOS2/SOS1.
- SOS2/SOS1 activates HRAS/KRAS/NRAS.
- The complex of VDR/FOS/JUN + ESR1/ESR2 induces expression of CHRNA9 and CCND3.
- Arsenite/Sodium arsenite activates EGFR.
- EGFR activates PIK3CA group.
- AKT1/AKT3/AKT2 indirectly activates MTOR.
- MTOR inhibits EIF4EBP1 by phosphorylation.
- MTOR activates RPS6KB1/RPS6KB2/102169319 [RPS6KB] by phosphorylation.
- Progesterone activates PAQR7/PAQR8/PAQR5, PGR and AR.
- PAQR7/PAQR8/PAQR5 activates PIK3CA group.
- Medroxyprogesterone acetate activates PAQR7/PAQR8/PAQR5, the complex of PGR + SRC, PGR and AR.
- The complex of PGR + SRC activates PIK3CA group and GRB2.
- MIR141 inhibits STAT5B/102185866 [STAT5A].
- MIR29A/MIR29B/MIR29C inhibits KLF4.
- PGR induces expression of CCND1, TNFSF11, STAT5B/102185866 [STAT5A], BCL6, KLF5, KLF4, WNT1, NOTCH2 and JAG1.
- PGR represses expression of MIR141 and MIR29A/MIR29B/MIR29C.
- ESR1/ESR2 induces expression of EGF, FGF17 group (FGF17, FGF9, FGF4, FGF5, FGF20, FGF22, FGF10, FGF18, FGF7, FGF8, FGF16, FGF6, FGF3) and DLL4/DLL1/DLL3.
- AR represses expression of MIRLET7A group (MIRLET7A, MIRLET7D, MIRLET7E, MIRLET7F, MIRLET7G, MIR98, MIRLET7C, MIRLET7B, MIRLET7I).
- 2,3,7,8-Tetrachlorodibenzodioxin activates AHR.
- Benzo[a]pyrene activates AHR.
- Hexachlorobenzene activates AHR.
- 3,3',4,4',5-Pentachlorobiphenyl activates AHR.
- DDT activates NR1I3.
- The complex of AHR + ARNT induces expression of CYP1A1, CYP1B1, EPHX1 group (EPHX1, EPHX2, EPHX3, EPHX4), MGST3 group (MGST3, MGST2, GSTM3, GSTO2, MGST1, 100861222 [GST], 102173702 [GST], 102174170 [GST], 102174444 [GST], 102174708 [GST], 102175171 [GST], 102178383 [GST], 102179973 [GST], 102185621 [GST], 102189370 [GST], 102189813 [GST], 102190016 [GST], 102190481 [GST], 106503993 [GST], 108633298 [GST], 108637838 [GST]), 102168522 [UGT] group (102168522 [UGT], 102168532 [UGT], 102171967 [UGT], 102172432 [UGT], 102173083 [UGT], 102173552 [UGT], 102173709 [UGT], 102175204 [UGT], 102175670 [UGT], 102183140 [UGT], 102186850 [UGT], 102190288 [UGT], 106501841 [UGT], 106503958 [UGT], 108633190 [UGT], 108633246 [UGT], 108635036 [UGT], 108635048 [UGT], 108635495 [UGT], 108635540 [UGT]) and CYP2B6 group (CYP2B6, 102169213 [CYP2B], 108633257 [CYP2B], 108634920 [CYP2B]).
- Bis(2-ethylhexyl)phthalate activates PPARA.
- Di(2-ethylhexyl) adipate activates PPARA.
- Nafenopin activates PPARA.
- Clofibrate activates PPARA.
- Phenobarbital activates NR1I3.
- Gemfibrozil activates PPARA.
- Trichloroacetate activates PPARA.
- The complex of NR1I3 + RXRB/RXRG/108634606 [RXRA] induces expression of CYP2B6 group, CYP3A76 group (CYP3A76, CYP3A24, CYP3A74, CYP3A28) and CYP1A1/CYP1A2.
- PPARA binds RXRB/RXRG/108634606 [RXRA].

Genes:
- 102168522: UDP-glucuronosyltransferase 2A2 isoform X1 [K00699; EC 2.4.1.17]
- 102168532: UDP-glucuronosyltransferase 2C1 isoform X1 [K00699; EC 2.4.1.17]
- 102171967: UDP-glucuronosyltransferase 2B4-like isoform X1 [K00699; EC 2.4.1.17]
- 102172432: UDP-glucuronosyltransferase 2B4 [K00699; EC 2.4.1.17]
- 102173083: UDP-glucuronosyltransferase 2B4-like [K00699; EC 2.4.1.17]
- 102173552: UDP-glucuronosyltransferase 2B4 [K00699; EC 2.4.1.17]
- 102173709: LOW QUALITY PROTEIN: UDP-glucuronosyltransferase 1-3 [K00699; EC 2.4.1.17]
- 102175204: UDP-glucuronosyltransferase 2B4 [K00699; EC 2.4.1.17]
- 102175670: UDP-glucuronosyltransferase 2C1 [K00699; EC 2.4.1.17]
- 102183140: UDP-glucuronosyltransferase 2C1 isoform X1 [K00699; EC 2.4.1.17]
- 102186850: UDP-glucuronosyltransferase 2B31 isoform X1 [K00699; EC 2.4.1.17]
- 102190288: UDP-glucuronosyltransferase 1-1 isoform X2 [K00699; EC 2.4.1.17]
- 106501841: LOW QUALITY PROTEIN: UDP-glucuronosyltransferase 2B17 [K00699; EC 2.4.1.17]
- 106503958: UDP-glucuronosyltransferase 2C1 [K00699; EC 2.4.1.17]
- 108633190: UDP-glucuronosyltransferase 2C1-like [K00699; EC 2.4.1.17]
- 108633246: UDP-glucuronosyltransferase 2B4-like [K00699; EC 2.4.1.17]
- 108635036: UDP-glucuronosyltransferase 2B17-like [K00699; EC 2.4.1.17]
- 108635048: UDP-glucuronosyltransferase 2B17-like [K00699; EC 2.4.1.17]
- 108635495: UDP-glucuronosyltransferase 2B4-like [K00699; EC 2.4.1.17]
- 108635540: UDP-glucuronosyltransferase 2B4-like [K00699; EC 2.4.1.17]
- MGST3 (100860758): microsomal glutathione S-transferase 3 [K00799; EC 2.5.1.18]
- 100861222: glutathione S-transferase Mu 1 [K00799; EC 2.5.1.18]
- 102173702: glutathione S-transferase A2 [K00799; EC 2.5.1.18]
- 102174170: glutathione S-transferase A1 [K00799; EC 2.5.1.18]
- 102174444: glutathione S-transferase A2 [K00799; EC 2.5.1.18]
- 102174708: glutathione S-transferase A4-like [K00799; EC 2.5.1.18]
- 102175171: glutathione S-transferase A4 [K00799; EC 2.5.1.18]
- 102178383: glutathione S-transferase theta-1 [K00799; EC 2.5.1.18]
- 102179973: glutathione S-transferase theta-4 [K00799; EC 2.5.1.18]
- MGST2 (102185021): microsomal glutathione S-transferase 2 isoform X1 [K00799; EC 2.5.1.18]
- 102185621: glutathione S-transferase Mu 1 isoform X1 [K00799; EC 2.5.1.18]
- GSTM3 (102188913): glutathione S-transferase Mu 3 [K00799; EC 2.5.1.18]
- 102189370: glutathione S-transferase omega-1 isoform X1 [K00799; EC 2.5.1.18]
- 102189813: glutathione S-transferase Mu 1 [K00799; EC 2.5.1.18]
- 102190016: glutathione S-transferase omega-1 [K00799; EC 2.5.1.18]
- 102190481: glutathione S-transferase Mu 1 isoform X1 [K00799; EC 2.5.1.18]
- GSTO2 (102190488): glutathione S-transferase omega-2 [K00799; EC 2.5.1.18]
- 106503993: glutathione S-transferase Mu 1 [K00799; EC 2.5.1.18]
- 108633298: glutathione S-transferase Mu 1-like [K00799; EC 2.5.1.18]
- MGST1 (108636034): microsomal glutathione S-transferase 1 [K00799; EC 2.5.1.18]
- 108637838: glutathione S-transferase theta-1 isoform X1 [K00799; EC 2.5.1.18]
- PIK3CA (102168391): phosphatidylinositol 4,5-bisphosphate 3-kinase catalytic subunit alpha isoform [K00922; EC 2.7.1.153]
- PIK3CD (102177551): phosphatidylinositol 4,5-bisphosphate 3-kinase catalytic subunit delta isoform isoform X1 [K00922; EC 2.7.1.153]
- PIK3CB (102185042): phosphatidylinositol 4,5-bisphosphate 3-kinase catalytic subunit beta isoform [K00922; EC 2.7.1.153]
- EPHX1 (100860945): epoxide hydrolase 1 precursor [K01253; EC 3.3.2.9]
- BAD (102189930): bcl2-associated agonist of cell death [K02158]
- BCL2 (100861254): apoptosis regulator Bcl-2 [K02161]
- CDC6 (102188081): cell division control protein 6 homolog [K02213]
- NFKB1 (102175660): nuclear factor NF-kappa-B p105 subunit isoform X1 [K02580]
- PIK3R2 (102170135): phosphatidylinositol 3-kinase regulatory subunit beta isoform X1 [K02649]
- PIK3R3 (102179343): phosphatidylinositol 3-kinase regulatory subunit gamma [K02649]
- PIK3R1 (102188710): phosphatidylinositol 3-kinase regulatory subunit alpha isoform X1 [K02649]
- PRKCA (102180890): protein kinase C alpha type [K02677; EC 2.7.11.13]
- HRAS (102186668): GTPase HRas isoform X1 [K02833]
- SOS2 (102184154): son of sevenless homolog 2 [K03099]
- SOS1 (102185660): son of sevenless homolog 1 isoform X1 [K03099]
- WNT1 (102180014): proto-oncogene Wnt-1 [K03209]
- HSP90AA1 (100860851): heat shock protein HSP 90-alpha [K04079]
- HSP90AB1 (100861006): heat shock protein HSP 90-beta [K04079]
- ADRB1 (102187558): beta-1 adrenergic receptor [K04141]
- ADRB2 (102179381): beta-2 adrenergic receptor [K04142]
- ADRB3 (106503668): beta-3 adrenergic receptor [K04143]
- CACNA1A (102168441): voltage-dependent P/Q-type calcium channel subunit alpha-1A isoform X1 [K04344]
- PRKACB (102168790): cAMP-dependent protein kinase catalytic subunit beta isoform X1 [K04345; EC 2.7.11.11]
- PRKACA (102173379): cAMP-dependent protein kinase catalytic subunit alpha [K04345; EC 2.7.11.11]
- EGF (106502173): LOW QUALITY PROTEIN: pro-epidermal growth factor [K04357]
- FGF17 (102169384): fibroblast growth factor 17 isoform X1 [K04358]
- FGF9 (102169602): fibroblast growth factor 9 [K04358]
- FGF4 (102170206): fibroblast growth factor 4 [K04358]
- FGF5 (102171226): fibroblast growth factor 5 precursor [K04358]
- FGF20 (102171403): fibroblast growth factor 20 [K04358]
- FGF22 (102171599): fibroblast growth factor 22 isoform X2 [K04358]
- FGF10 (102174339): fibroblast growth factor 10 [K04358]
- FGF18 (102178396): fibroblast growth factor 18 [K04358]
- FGF7 (102178454): fibroblast growth factor 7 [K04358]
- FGF8 (102179261): fibroblast growth factor 8 isoform X1 [K04358]
- FGF16 (102179273): fibroblast growth factor 16 [K04358]
- FGF6 (102180381): fibroblast growth factor 6 [K04358]
- FGF3 (108634211): fibroblast growth factor 3 [K04358]
- EGFR (102172767): epidermal growth factor receptor [K04361; EC 2.7.10.1]
- GRB2 (102170356): growth factor receptor-bound protein 2 [K04364]
- RAF1 (108638619): RAF proto-oncogene serine/threonine-protein kinase [K04366; EC 2.7.11.1]
- MAP2K1 (102190520): dual specificity mitogen-activated protein kinase kinase 1 isoform X4 [K04368; EC 2.7.12.2]
- MAP2K2 (102175285): dual specificity mitogen-activated protein kinase kinase 2 [K04369; EC 2.7.12.2]
- MAPK1 (102186040): mitogen-activated protein kinase 1 [K04371; EC 2.7.11.24]
- MAPK3 (102188824): mitogen-activated protein kinase 3 [K04371; EC 2.7.11.24]
- RPS6KA2 (102174475): ribosomal protein S6 kinase alpha-2 isoform X1 [K04373; EC 2.7.11.1]
- 102179926: ribosomal protein S6 kinase alpha-6 [K04373; EC 2.7.11.1]
- RPS6KA3 (102184607): ribosomal protein S6 kinase alpha-3 isoform X3 [K04373; EC 2.7.11.1]
- RPS6KA1 (102191283): ribosomal protein S6 kinase alpha-1 isoform X1 [K04373; EC 2.7.11.1]
- RPS6KA6 (108634353): ribosomal protein S6 kinase alpha-6 [K04373; EC 2.7.11.1]
- ATF4 (102185072): cyclic AMP-dependent transcription factor ATF-4 [K04374]
- MYC (102171262): myc proto-oncogene protein [K04377]
- FOS (102171520): proto-oncogene c-Fos [K04379]
- ARRB2 (102186433): beta-arrestin-2 isoform X1 [K04439]
- ARRB1 (102189417): beta-arrestin-1 isoform X3 [K04439]
- JAK2 (102180670): tyrosine-protein kinase JAK2 [K04447; EC 2.7.10.2]
- JUN (102185423): transcription factor AP-1 [K04448]
- ATF2 (102180634): LOW QUALITY PROTEIN: cyclic AMP-dependent transcription factor ATF-2 [K04450]
- AKT1 (100860904): RAC-alpha serine/threonine-protein kinase [K04456; EC 2.7.11.1]
- AKT3 (102174051): RAC-gamma serine/threonine-protein kinase isoform X1 [K04456; EC 2.7.11.1]
- AKT2 (102187521): RAC-beta serine/threonine-protein kinase [K04456; EC 2.7.11.1]
- CCND1 (102169650): G1/S-specific cyclin-D1 [K04503]
- GNAI2 (100860765): guanine nucleotide-binding protein G(i) subunit alpha-2 [K04630]
- GNAI1 (102185804): guanine nucleotide-binding protein G(i) subunit alpha-1 [K04630]
- GNAI3 (108635583): guanine nucleotide-binding protein G(k) subunit alpha [K04630]
- 102188874: guanine nucleotide-binding protein G(s) subunit alpha [K04632]
- 108633189: guanine nucleotide-binding protein G(s) subunit alpha [K04632]
- RPS6KB1 (100861297): ribosomal protein S6 kinase beta-1 [K04688; EC 2.7.11.1]
- 102169319: ribosomal protein S6 kinase beta-1-like [K04688; EC 2.7.11.1]
- RPS6KB2 (102182675): ribosomal protein S6 kinase beta-2 isoform X1 [K04688; EC 2.7.11.1]
- STAT3 (102186154): signal transducer and activator of transcription 3 [K04692]
- XIAP (102170035): E3 ubiquitin-protein ligase XIAP [K04725; EC 2.3.2.27]
- RELA (102174096): transcription factor p65 [K04735]
- CHRNA3 (102184380): neuronal acetylcholine receptor subunit alpha-3 [K04805]
- CHRNA4 (102170991): neuronal acetylcholine receptor subunit alpha-4 isoform X1 [K04806]
- CHRNA7 (102179705): LOW QUALITY PROTEIN: neuronal acetylcholine receptor subunit alpha-7 [K04809]
- CHRNA9 (102175104): nicotinic acetylcholine receptor alpha-9 [K04810]
- CHRNB2 (102179250): neuronal acetylcholine receptor subunit beta-2 [K04813]
- CHRNB4 (102184665): neuronal acetylcholine receptor subunit beta-4 [K04815]
- CACNA1B (102189138): voltage-dependent N-type calcium channel subunit alpha-1B isoform X1 [K04849]
- CACNA1C (100861292): voltage-dependent L-type calcium channel subunit alpha-1C isoform X1 [K04850]
- CACNA1D (102174706): voltage-dependent L-type calcium channel subunit alpha-1D [K04851]
- CACNA1F (102189746): voltage-dependent L-type calcium channel subunit alpha-1F isoform X1 [K04853]
- CACNA1S (102176151): voltage-dependent L-type calcium channel subunit alpha-1S [K04857]
- VEGFA (100860957): vascular endothelial growth factor A isoform 1 precursor [K05448]
- TNFSF11 (102176335): tumor necrosis factor ligand superfamily member 11 [K05473]
- SRC (102182890): proto-oncogene tyrosine-protein kinase Src isoform X1 [K05704; EC 2.7.10.2]
- CREB1 (102186065): cyclic AMP-responsive element-binding protein 1 isoform X1 [K05870]
- DLL4 (102180396): delta [K06051]
- DLL1 (102182594): delta [K06051]
- DLL3 (102184186): delta [K06051]
- JAG1 (102189768): protein jagged-1 [K06052]
- RB1 (102183886): retinoblastoma-associated protein [K06618]
- CDC25A (102181731): M-phase inducer phosphatase 1 [K06645; EC 3.1.3.48]
- MTOR (100860902): serine/threonine-protein kinase mTOR [K07203; EC 2.7.11.1]
- EIF4EBP1 (100861234): eukaryotic translation initiation factor 4E-binding protein 1 [K07205]
- IKBKE (102183809): inhibitor of nuclear factor kappa-B kinase subunit epsilon isoform X1 [K07211; EC 2.7.11.10]
- PPARA (100861393): peroxisome proliferator-activated receptor alpha isoform X1 [K07294]
- CYP1A1 (102170823): cytochrome P450 1A1 [K07408; EC 1.14.14.1]
- CYP1A2 (102170554): cytochrome P450 1A2 [K07409; EC 1.14.14.1]
- CYP1B1 (102184252): cytochrome P450 1B1 [K07410; EC 1.14.14.1]
- 102169213: LOW QUALITY PROTEIN: cytochrome P450 2B4 [K07412; EC 1.14.14.1]
- CYP2B6 (102177329): cytochrome P450 2B4 [K07412; EC 1.14.14.1]
- 108633257: cytochrome P450 2B4-like [K07412; EC 1.14.14.1]
- 108634920: cytochrome P450 2B4-like [K07412; EC 1.14.14.1]
- CYP3A76 (102168966): cytochrome P450 3A24 [K07424; EC 1.14.14.1]
- CYP3A24 (102181382): cytochrome P450 3A24 [K07424; EC 1.14.14.1]
- CYP3A74 (102191011): cytochrome P450 3A24 isoform X1 [K07424; EC 1.14.14.1]
- CYP3A28 (102191297): cytochrome P450 3A28 isoform X1 [K07424; EC 1.14.14.1]
- KRAS (102172519): GTPase KRas isoform X1 [K07827]
- NRAS (102187180): GTPase NRas [K07828]
- ADCY1 (102180724): adenylate cyclase type 1 isoform X1 [K08041; EC 4.6.1.1]
- ADCY2 (102171922): adenylate cyclase type 2 [K08042; EC 4.6.1.1]
- ADCY3 (102169019): adenylate cyclase type 3 [K08043; EC 4.6.1.1]
- ADCY4 (102185469): adenylate cyclase type 4 isoform X1 [K08044; EC 4.6.1.1]
- ADCY5 (102189798): adenylate cyclase type 5 [K08045; EC 4.6.1.1]
- ADCY6 (102169557): adenylate cyclase type 6 [K08046; EC 4.6.1.1]
- ADCY7 (102185858): adenylate cyclase type 7 isoform X1 [K08047; EC 4.6.1.1]
- ADCY8 (102184919): adenylate cyclase type 8 isoform X1 [K08048; EC 4.6.1.1]
- ADCY9 (102188104): adenylate cyclase type 9 [K08049; EC 4.6.1.1]
- 108634606: retinoic acid receptor RXR-alpha [K08524]
- RXRB (102189445): retinoic acid receptor RXR-beta isoform X1 [K08525]
- RXRG (102170009): retinoic acid receptor RXR-gamma isoform X1 [K08526]
- VDR (102177594): vitamin D3 receptor [K08539]
- NR1I3 (102190185): nuclear receptor subfamily 1 group I member 3 [K08541]
- ESR1 (102189484): estrogen receptor isoform X1 [K08550]
- ESR2 (100860823): estrogen receptor beta [K08551]
- PGR (102175599): progesterone receptor [K08556]
- AR (100860827): androgen receptor [K08557]
- EPHX2 (102185835): bifunctional epoxide hydrolase 2 [K08726; EC 3.3.2.10, 3.1.3.76]
- BIRC5 (102180077): baculoviral IAP repeat-containing protein 5 [K08731]
- CREB5 (102190378): cyclic AMP-responsive element-binding protein 5 isoform X1 [K09047]
- CREB3L2 (102170199): cyclic AMP-responsive element-binding protein 3-like protein 2 [K09048]
- CREB3L3 (102174829): cyclic AMP-responsive element-binding protein 3-like protein 3 isoform X1 [K09048]
- CREB3 (102180221): cyclic AMP-responsive element-binding protein 3 isoform X1 [K09048]
- CREB3L4 (102183745): cyclic AMP-responsive element-binding protein 3-like protein 4 isoform X1 [K09048]
- CREB3L1 (102183893): cyclic AMP-responsive element-binding protein 3-like protein 1 [K09048]
- ATF6B (102171671): cyclic AMP-dependent transcription factor ATF-6 beta isoform X1 [K09049]
- AHR (102188109): aryl hydrocarbon receptor [K09093]
- ARNT (102183027): aryl hydrocarbon receptor nuclear translocator isoform X1 [K09097]
- KLF5 (102180404): Krueppel-like factor 5 [K09206]
- HSP90B1 (102179454): endoplasmin [K09487]
- CCND3 (102190470): G1/S-specific cyclin-D3 isoform X1 [K10152]
- 102185866: signal transducer and activator of transcription 5A [K11223]
- STAT5B (102176415): signal transducer and activator of transcription 5B isoform X1 [K11224]
- KPNB1 (102173035): importin subunit beta-1 [K14293]
- KPNA5 (102172154): importin subunit alpha-6 isoform X1 [K15042]
- KPNA6 (102190562): importin subunit alpha-7 [K15042]
- KPNA7 (102172591): importin subunit alpha-8 [K15043]
- KPNA2 (102181895): importin subunit alpha-1 [K15043]
- BCL6 (102169705): B-cell lymphoma 6 protein [K15618]
- PTGES3 (102191500): prostaglandin E synthase 3 [K15730; EC 5.3.99.3]
- MIRLET7A (104795700): microRNA let-7 [K16980]
- MIRLET7D (104795701): microRNA let-7 [K16980]
- MIRLET7E (104795702): microRNA let-7 [K16980]
- MIRLET7F (104795703): microRNA let-7 [K16980]
- MIRLET7G (104795704): microRNA let-7 [K16980]
- MIR98 (104795868): microRNA let-7 [K16980]
- MIRLET7C (104796561): microRNA let-7 [K16980]
- MIRLET7B (104797232): microRNA let-7 [K16980]
- MIRLET7I (104797233): microRNA let-7 [K16980]
- MIR29A (104795793): microRNA 29 [K16995]
- MIR29B (104795794): microRNA 29 [K16995]
- MIR29C (104797262): microRNA 29 [K16995]
- MIR141 (104795731): microRNA 141 [K17018]
- E2F1 (102173018): transcription factor E2F1 [K17454]
- AIPL1 (102183101): AH receptor-interacting protein [K17767]
- AIP (102183298): AH receptor-interacting protein [K17767]
- KLF4 (102171875): Krueppel-like factor 4 isoform X1 [K17846]
- FGF2 (102186892): LOW QUALITY PROTEIN: fibroblast growth factor 2 [K18497]
- PRKCB (102172114): protein kinase C beta type isoform X2 [K19662; EC 2.7.11.13]
- PRKCG (102175984): protein kinase C gamma type [K19663; EC 2.7.11.13]
- NOTCH2 (102177020): neurogenic locus notch homolog protein 2 [K20994]
- EPHX3 (102184515): epoxide hydrolase 3 isoform X1 [K22368; EC 3.3.2.10]
- EPHX4 (102169445): epoxide hydrolase 4 [K22369; EC 3.3.-.-]
- KPNA4 (102173418): importin subunit alpha-4/3 [K23583]
- KPNA3 (102181875): importin subunit alpha-4/3 [K23583]
- KPNA1 (102187165): importin subunit alpha-5 [K23940]
- PAQR7 (102173429): membrane progestin receptor alpha [K25039]
- PAQR8 (102171937): membrane progestin receptor beta [K25040]
- PAQR5 (102173192): membrane progestin receptor gamma [K25041]
